Purine metabolism in Serratia proteamaculans (strain 568)
Subsystem of Path2Models BMID000000140805, a genome-scale metabolic model of Serratia proteamaculans (strain 568). It holds 115 reactions and 157 genes.
The model assigns no subsystems; reactions are grouped by the KEGG pathway of their KEGG reaction, so a group may be only a fragment of its pathway. Arrows are two-way because the pipeline did not curate directions.

1. ATP:pyruvate 2-O-phosphotransferase, EC 2.7.1.40
   pyruvate + ATP ⇌ H(+) + ADP + phosphoenolpyruvate  (intracellular)
   Genes: Spro_2187 or Spro_2770 or Spro_3613 or Spro_2174 or MetaCyc_GI55_2243_MONOMER or MetaCyc_GI55_2831_MONOMER

2. GTP:pyruvate 2-O-phosphotransferase, EC 2.7.1.40
   H(+) + pyruvate + GTP ⇌ H(+) + GDP(2-) + phosphoenolpyruvate  (intracellular)
   Genes: Spro_2187 or Spro_2770 or Spro_3613

3. 2'-Deoxyguanosine 5'-diphosphate:oxidized-thioredoxin 2'-oxidoreductase, EC 1.17.4.1
   thioredoxin + GDP(2-) ⇌ thioredoxin disulfide + H2O + dGDP  (intracellular)
   Genes: Spro_3271 or Spro_3272 or Spro_3723 or Spro_3724

4. ATP:dGMP phosphotransferase, EC 2.7.4.12, 2.7.4.8
   dGDP + ADP ⇌ ATP + dGMP(2-)  (intracellular)
   Genes: Spro_4867

5. 2'-Deoxyguanosine 5'-monophosphate phosphohydrolase, EC 3.1.3.2, 3.1.3.31, 3.1.3.5, 3.1.3.6, 3.6.1.11
   H2O + dGMP(2-) ⇌ 2'-deoxyguanosine + phosphate  (intracellular)
   Genes: Spro_0658 or Spro_0829 or Spro_1147 or Spro_3311

6. Deoxyguanosine:orthophosphate ribosyltransferase, EC 2.4.2.1, 2.4.2.4
   guanine + 2-deoxy-alpha-D-ribose 1-phosphate(2-) ⇌ 2'-deoxyguanosine + phosphate  (intracellular)
   Genes: Spro_0663 or MetaCyc_GI55_691_MONOMER or MetaCyc_GI55_4340_MONOMER

7. dGTP triphosphohydrolase, EC 3.1.5.1
   H2O + dGTP(3-) ⇌ H(+) + triphosphate(4-) + 2'-deoxyguanosine  (intracellular)
   Genes: Spro_0788 or MetaCyc_GI55_816_MONOMER

8. ATP:deoxyguanosine 5'-phosphotransferase, EC 2.7.1.113, 2.7.1.74
   H(+) + dGMP(2-) + ADP ⇌ ATP + 2'-deoxyguanosine  (intracellular)
   Genes: Spro_0658 or Spro_0829 or Spro_1147 or Spro_3311

9. 2'-Deoxyguanosine 5'-triphosphate diphosphohydrolase, EC 3.5.4.25, 3.6.1.-, 3.6.1.19, 3.6.1.23, 3.6.1.55, 3.6.1.56
   H2O + dGTP(3-) ⇌ H(+) + diphosphate(3-) + dGMP(2-)  (intracellular)
   Genes: Spro_4034

10. 5-phosphoribosylamine:diphosphate phospho-alpha-D-ribosyltransferase (glutamate-amidating), EC 2.4.2.14
   H2O + L-glutamine zwitterion + 5-phosphoribosyl diphosphate ⇌ diphosphate(3-) + 5-phosphonato-D-ribosylaminium(1-) + L-glutamate  (intracellular)
   Genes: Spro_3328 or MetaCyc_GI55_3396_MONOMER

11. Xanthosine-5'-phosphate:L-glutamine amido-ligase (AMP-forming), EC 6.3.4.1, 6.3.5.2
   H2O + 5'-xanthylate(2-) + ATP + L-glutamine zwitterion ⇌ 2 H(+) + diphosphate(3-) + GMP(3-) + AMP + L-glutamate  (intracellular)
   Genes: Spro_2565 or Spro_3595 or Spro_4317 or MetaCyc_GI55_3669_MONOMER

12. 5'-Phosphoribosylformylglycinamide:L-glutamine amido-ligase (ADP-forming), EC 6.3.5.3
   H2O + ATP + L-glutamine zwitterion + N(2)-formyl-N(1)-(5-phospho-D-ribosyl)glycinamide(2-) ⇌ H(+) + 2-(Formamido)-N1-(5-prime-phosphoribosyl)acetamidine + ADP + L-glutamate + phosphate  (intracellular)
   Genes: Spro_3654 or MetaCyc_GI55_3728_MONOMER

13. 2-(Formamido)-N1-(5-phosphoribosyl)acetamidine cyclo-ligase (ADP-forming), EC 6.3.3.1
   H(+) + ATP + 2-(Formamido)-N1-(5-prime-phosphoribosyl)acetamidine ⇌ H(+) + 5-amino-1-(5-phosphonato-D-ribosyl)imidazol-3-ium + ADP + phosphate  (intracellular)
   Genes: Spro_3524 or MetaCyc_GI55_3599_MONOMER

14. 5-amino-1-(5-phospho-D-ribosyl)imidazole:carbon-dioxide ligase (ADP-forming), EC 6.3.4.18
   2 H(+) + 5-carboxylatoamino-1-(5-O-phosphonato-D-ribosyl)imidazole(3-) + ADP + phosphate ⇌ ATP + 5-amino-1-(5-phosphonato-D-ribosyl)imidazol-3-ium + bicarbonate  (intracellular)
   Genes: Spro_1162 or MetaCyc_GI55_1200_MONOMER

15. 1-(5-phospho-D-ribosyl)-5-amino-4-imidazolecarboxylate carboxy-lyase, EC 4.1.1.21
   2 H(+) + 5-amino-1-(5-phosphonato-D-ribosyl)imidazole-4-carboxylate ⇌ CO(2) + 5-amino-1-(5-phosphonato-D-ribosyl)imidazol-3-ium  (intracellular)
   Genes: MetaCyc_GI55_1201_MONOMER or MetaCyc_GI55_2866_MONOMER

16. allantoate amidinohydrolase (decarboxylating), EC 3.5.3.9
   2 H(+) + H2O + allantoate ⇌ CO(2) + NH4(+) + (S)-2-ureidoglycine  (intracellular)
   Genes: Spro_0937

17. ATP:carbamate phosphotransferase, EC 2.7.2.2
   2 H(+) + carbamoyl phosphate(2-) + ADP ⇌ CO(2) + NH4(+) + ATP  (intracellular)
   Genes: Spro_3187 or MetaCyc_GI55_3251_MONOMER

18. 2-oxo-4-hydroxy-4-carboxy-5-ureidoimidazoline decarboxylase, EC 4.1.1.-, 4.1.1.n1
   H(+) + 5-hydroxy-2-oxo-4-ureido-2,5-dihydro-1H-imidazole-5-carboxylate ⇌ CO(2) + Allantoin  (intracellular)
   Genes: Spro_0938

19. Allantoin amidohydrolase, EC 3.5.2.5
   H2O + Allantoin ⇌ H(+) + allantoate  (intracellular)
   Genes: Spro_0916

20. (S)(+)-Allantoin racemase, EC 5.1.99.3
   Allantoin ⇌ Allantoin  (intracellular)
   Genes: Spro_0915

21. Deoxyadenosine aminohydrolase, EC 3.5.4.17, 3.5.4.4
   H(+) + H2O + 2'-deoxyadenosine ⇌ NH4(+) + 2'-deoxyinosine  (intracellular)
   Genes: Spro_2251 or MetaCyc_GI55_1243_MONOMER or MetaCyc_GI55_2310_MONOMER

22. Deoxyinosine:orthophosphate ribosyltransferase, EC 2.4.2.1, 2.4.2.4
   hypoxanthine + 2-deoxy-alpha-D-ribose 1-phosphate(2-) ⇌ phosphate + 2'-deoxyinosine  (intracellular)
   Genes: Spro_0663 or MetaCyc_GI55_691_MONOMER or MetaCyc_GI55_4340_MONOMER

23. Adenosine aminohydrolase, EC 3.5.4.4
   H(+) + H2O + adenosine ⇌ NH4(+) + inosine  (intracellular)
   Genes: Spro_2251 or MetaCyc_GI55_1243_MONOMER or MetaCyc_GI55_2310_MONOMER

24. ATP:inosine 5'-phosphotransferase, EC 2.7.1.73
   H(+) + IMP(2-) + ADP ⇌ ATP + inosine  (intracellular)
   Genes: Spro_1144 or MetaCyc_GI55_1182_MONOMER

25. Inosine 5'-monophosphate phosphohydrolase, EC 3.1.3.1, 3.1.3.31, 3.1.3.5
   inosine + phosphate ⇌ IMP(2-) + H2O  (intracellular)
   Genes: Spro_0658 or Spro_0829 or Spro_1147 or Spro_3311

26. IMP:L-aspartate ligase (GDP-forming), EC 6.3.4.4
   H(+) + IMP(2-) + L-aspartate(1-) + GTP ⇌ 2 H(+) + GDP(2-) + N(6)-(1,2-dicarboxylatoethyl)-AMP(4-) + phosphate  (intracellular)
   Genes: Spro_0436 or MetaCyc_GI55_459_MONOMER

27. N6-(1,2-dicarboxyethyl)AMP AMP-lyase (fumarate-forming), EC 4.3.2.2
   AMP + fumarate(2-) ⇌ N(6)-(1,2-dicarboxylatoethyl)-AMP(4-)  (intracellular)
   Genes: Spro_2020 or MetaCyc_GI55_2077_MONOMER

28. ATP:GMP phosphotransferase, EC 2.7.4.8
   H(+) + GMP(3-) + ATP ⇌ GDP(2-) + ADP  (intracellular)
   Genes: Spro_4867 or MetaCyc_GI55_4967_MONOMER

29. guanosine-3',5'-bis(diphosphate) 3'-diphosphohydrolase, EC 3.1.7.2
   H(+) + guanosine 3',5'-bis(diphosphate) + H2O ⇌ diphosphate(3-) + GDP(2-)  (intracellular)
   Genes: Spro_4869 or MetaCyc_GI55_4969_MONOMER

30. polyribonucleotide:phosphate guanylyltransferase, EC 2.7.7.8
   A 3'-phosphopolynucleotide + phosphate ⇌ GDP(2-) + A 3'-phosphopolynucleotide  (intracellular)
   Genes: Spro_0493

31. polyribonucleotide:phosphate adenylyltransferase, EC 2.7.7.8
   A 3'-phosphopolynucleotide + phosphate ⇌ A 3'-phosphopolynucleotide + ADP  (intracellular)
   Genes: Spro_0493

32. ATP:polynucleotide adenylyltransferase, EC 2.7.7.19, 2.7.7.48, 2.7.7.6
   ATP + A 3'-phosphopolynucleotide ⇌ diphosphate(3-) + A 3'-phosphopolynucleotide  (intracellular)
   Genes: Spro_0277 or Spro_0278 or Spro_4519 or Spro_4868

33. GTP:RNA guanylyltransferase (DNA-directed), EC 2.7.7.48, 2.7.7.6
   A 3'-phosphopolynucleotide + GTP ⇌ diphosphate(3-) + A 3'-phosphopolynucleotide  (intracellular)
   Genes: Spro_0277 or Spro_0278 or Spro_4519 or Spro_4868

34. ATP diphosphate-lyase (cyclizing; 3',5'-cyclic-AMP-forming), EC 4.6.1.1
   ATP ⇌ diphosphate(3-) + 3',5'-cyclic AMP(1-)  (intracellular)
   Genes: Spro_0179 or MetaCyc_GI55_4376_MONOMER or MetaCyc_GI55_185_MONOMER

35. adenosine 3',5'-phosphate 5'-nucleotidohydrolase, EC 3.1.4.17, 3.1.4.53
   H2O + 3',5'-cyclic AMP(1-) ⇌ H(+) + AMP  (intracellular)
   Genes: Spro_1253 or MetaCyc_GI55_4350_MONOMER

36. Deoxyadenosine 5'-triphosphate:DNA deoxynucleotidyltransferase (DNA-directed), EC 2.7.7.7
   diphosphate(3-) + DNA ⇌ dATP + DNA  (intracellular)
   Genes: Spro_0033 or Spro_0561 or Spro_0650 or Spro_0912 or Spro_1135 or Spro_1205 or Spro_1912 or Spro_1941 or Spro_2040 or Spro_3775 or Spro_4887

37. 2'-Deoxyadenosine 5'-triphosphate:oxydized-thioredoxin 2'-oxidoreductase, EC 1.17.4.2
   thioredoxin + ATP ⇌ thioredoxin disulfide + H2O + dATP  (intracellular)
   Genes: Spro_0525

38. ATP:dADP phosphotransferase, EC 2.7.4.6
   ATP + dADP ⇌ dATP + ADP  (intracellular)
   Genes: Spro_3613 or Spro_2187 or Spro_2770 or MetaCyc_GI55_3687_MONOMER

39. dATP:pyruvate 2-O-phosphotransferase, EC 2.7.1.40
   pyruvate + dATP ⇌ H(+) + dADP + phosphoenolpyruvate  (intracellular)
   Genes: Spro_2187 or Spro_2770 or Spro_3613

40. 2'-Deoxyadenosine 5'-diphosphate:oxidized-thioredoxin 2'-oxidoreductase, EC 1.17.4.1
   thioredoxin + ADP ⇌ thioredoxin disulfide + H2O + dADP  (intracellular)
   Genes: Spro_3271 or Spro_3272 or Spro_3723 or Spro_3724 or MetaCyc_GI55_3339_MONOMER or MetaCyc_GI55_3340_MONOMER or MetaCyc_GI55_3798_MONOMER or MetaCyc_GI55_3799_MONOMER

41. ATP:dAMP phosphotransferase, EC 2.7.4.11, 2.7.4.3
   dADP + ADP ⇌ ATP + dAMP  (intracellular)
   Genes: Spro_1139

42. 2'-Deoxyadenosine 5'-monophosphate phosphohydrolase, EC 3.1.3.5
   H2O + dAMP ⇌ 2'-deoxyadenosine + phosphate  (intracellular)
   Genes: Spro_0658 or Spro_0829 or Spro_1147 or Spro_3311

43. Deoxyadenosine:orthophosphate ribosyltransferase, EC 2.4.2.1, 2.4.2.4
   adenine + 2-deoxy-alpha-D-ribose 1-phosphate(2-) ⇌ 2'-deoxyadenosine + phosphate  (intracellular)
   Genes: Spro_0663 or MetaCyc_GI55_691_MONOMER or MetaCyc_GI55_4340_MONOMER

44. ATP:deoxyadenosine 5'-phosphotransferase, EC 2.7.1.74, 2.7.1.76
   H(+) + dAMP + ADP ⇌ ATP + 2'-deoxyadenosine  (intracellular)
   Genes: Spro_0658 or Spro_0829 or Spro_1147 or Spro_3311

45. 2'-Deoxyguanosine 5'-triphosphate:oxydized-thioredoxin 2'-oxidoreductase, EC 1.17.4.2
   thioredoxin + GTP ⇌ thioredoxin disulfide + H2O + dGTP(3-)  (intracellular)
   Genes: Spro_0525

46. ATP:dGDP phosphotransferase, EC 2.7.4.6
   H(+) + ATP + dGDP ⇌ dGTP(3-) + ADP  (intracellular)
   Genes: Spro_3613 or Spro_2187 or Spro_2770 or MetaCyc_GI55_3687_MONOMER

47. Deoxyguanosine 5'-triphosphate:DNA deoxynucleotidyltransferase (DNA-directed), EC 2.7.7.7
   diphosphate(3-) + DNA ⇌ dGTP(3-) + DNA  (intracellular)
   Genes: Spro_0033 or Spro_0561 or Spro_0650 or Spro_0912 or Spro_1135 or Spro_1205 or Spro_1912 or Spro_1941 or Spro_2040 or Spro_3775 or Spro_4887

48. dGTP:pyruvate 2-O-phosphotransferase, EC 2.7.1.40
   pyruvate + dGTP(3-) ⇌ H(+) + dGDP + phosphoenolpyruvate  (intracellular)
   Genes: Spro_2187 or Spro_2770 or Spro_3613

49. AMP:diphosphate phospho-D-ribosyltransferase, EC 2.4.2.7, 2.4.2.8
   adenine + 5-phosphoribosyl diphosphate ⇌ diphosphate(3-) + AMP  (intracellular)
   Genes: Spro_1134 or MetaCyc_GI55_1172_MONOMER

50. Xanthosine-5'-phosphate:ammonia ligase (AMP-forming), EC 6.3.4.1, 6.3.5.2
   2 H(+) + diphosphate(3-) + GMP(3-) + AMP ⇌ NH4(+) + 5'-xanthylate(2-) + ATP  (intracellular)
   Genes: Spro_2565 or Spro_3595 or Spro_4317 or MetaCyc_GI55_3669_MONOMER

51. Adenine aminohydrolase, EC 3.5.4.2
   H(+) + adenine + H2O ⇌ NH4(+) + hypoxanthine  (intracellular)
   Genes: Spro_1116 or MetaCyc_GI55_1154_MONOMER

52. IMP:diphosphate phospho-D-ribosyltransferase, EC 2.4.2.8
   hypoxanthine + 5-phosphoribosyl diphosphate ⇌ diphosphate(3-) + IMP(2-)  (intracellular)
   Genes: Spro_3998 or MetaCyc_GI55_4082_MONOMER

53. inosine-5'-phosphate:NADP+ oxidoreductase (aminating), EC 1.6.6.8, 1.7.1.7
   2 H(+) + GMP(3-) + NADPH ⇌ IMP(2-) + NH4(+) + NADP(+)  (intracellular)
   Genes: Spro_0775 or MetaCyc_GI55_803_MONOMER

54. IMP:NAD+ oxidoreductase, EC 1.1.1.205
   H(+) + NADH(2-) + 5'-xanthylate(2-) ⇌ IMP(2-) + H2O + NAD(+)  (intracellular)
   Genes: Spro_3596 or MetaCyc_GI55_3670_MONOMER

55. Inosine 5'-triphosphate pyrophosphohydrolase, EC 3.6.1.-, 3.6.1.19, 3.6.1.8
   H2O + ITP(3-) ⇌ H(+) + diphosphate(3-) + IMP(2-)  (intracellular)
   Genes: Spro_0793 or Spro_4034

56. IMP 1,2-hydrolase (decyclizing), EC 2.1.2.3, 3.5.4.10
   IMP(2-) + H2O ⇌ 5-formamido-1-(5-phospho-D-ribosyl)imidazole-4-carboxamide(2-)  (intracellular)
   Genes: Spro_0293 or MetaCyc_GI55_307_MONOMER

57. 10-Formyltetrahydrofolate:5'-phosphoribosyl-5-amino-4-imidazolecarboxamide formyltransferase, EC 2.1.2.3
   10-formyltetrahydrofolate(2-) + 5-amino-1-(5-phospho-D-ribosyl)imidazole-4-carboxamide(2-) ⇌ 5-formamido-1-(5-phospho-D-ribosyl)imidazole-4-carboxamide(2-) + (6S)-5,6,7,8-tetrahydrofolate  (intracellular)
   Genes: Spro_0293 or Spro_2805 or Spro_3525 or MetaCyc_GI55_307_MONOMER

58. 5-formaminoimidazole-4-carboxamide-1-beta-D-ribofuranosyl 5'-monophosphate synthetase, EC 6.3.4.-
   ATP + 5-amino-1-(5-phospho-D-ribosyl)imidazole-4-carboxamide(2-) + formate ⇌ 5-formamido-1-(5-phospho-D-ribosyl)imidazole-4-carboxamide(2-) + ADP + phosphate  (intracellular)
   Genes: Spro_0293

59. 10-Formyltetrahydrofolate:5'-phosphoribosylglycinamide formyltransferase, EC 2.1.2.2
   H(+) + N(2)-formyl-N(1)-(5-phospho-D-ribosyl)glycinamide(2-) + (6S)-5,6,7,8-tetrahydrofolate ⇌ 10-formyltetrahydrofolate(2-) + N(1)-(5-phospho-D-ribosyl)glycinamide(1-)  (intracellular)
   Genes: Spro_2805 or Spro_3525 or Spro_0293 or MetaCyc_GI55_3600_MONOMER

60. 5-Phospho-D-ribosylamine:glycine ligase (ADP-forming), EC 6.3.4.13
   H(+) + N(1)-(5-phospho-D-ribosyl)glycinamide(1-) + ADP + phosphate ⇌ glycine + ATP + 5-phosphonato-D-ribosylaminium(1-)  (intracellular)
   Genes: Spro_0292 or MetaCyc_GI55_364_MONOMER or MetaCyc_GI55_306_MONOMER

61. 5'-Inosinate phosphoribohydrolase, EC 3.2.2.12
   hypoxanthine + D-ribose 5-phosphate ⇌ IMP(2-) + H2O  (intracellular)
   Genes: Spro_3998

62. XMP:pyrophosphate phosphoribosyltransferase, EC 2.4.2.22, 2.4.2.8
   9H-xanthine + 5-phosphoribosyl diphosphate ⇌ diphosphate(3-) + 5'-xanthylate(2-)  (intracellular)
   Genes: Spro_3998 or Spro_0964 or MetaCyc_GI55_1002_MONOMER

63. GMP:diphosphate 5-phospho-alpha-D-ribosyltransferase, EC 2.4.2.22, 2.4.2.7, 2.4.2.8
   guanine + 5-phosphoribosyl diphosphate ⇌ diphosphate(3-) + GMP(3-)  (intracellular)
   Genes: Spro_3998 or Spro_0964 or Spro_1134 or MetaCyc_GI55_4082_MONOMER

64. Guanosine 5'-monophosphate phosphohydrolase, EC 3.1.3.1, 3.1.3.2, 3.1.3.25, 3.1.3.31, 3.1.3.5, 3.1.3.6, 3.6.1.11
   guanosine + phosphate ⇌ GMP(3-) + H2O  (intracellular)
   Genes: Spro_0658 or Spro_0829 or Spro_1147 or Spro_3311

65. ATP:guanosine 5'-phosphotransferase, EC 2.7.1.73
   H(+) + GMP(3-) + ADP ⇌ ATP + guanosine  (intracellular)
   Genes: Spro_1144 or MetaCyc_GI55_1182_MONOMER

66. guanosine:phosphate alpha-D-ribosyltransferase, EC 2.4.2.1, 2.4.2.15
   guanine + alpha-D-ribose 1-phosphate(2-) ⇌ guanosine + phosphate  (intracellular)
   Genes: Spro_0663

67. Guanosine ribohydrolase, EC 3.2.2.1, 3.2.2.2, 3.2.2.8
   H2O + guanosine ⇌ guanine + beta-D-ribose  (intracellular)
   Genes: Spro_4396

68. Adenosine ribohydrolase, EC 3.2.2.1, 3.2.2.7, 3.2.2.8
   H2O + adenosine ⇌ adenine + beta-D-ribose  (intracellular)
   Genes: Spro_4396 or Spro_0663

69. Inosine ribohydrolase, EC 3.2.2.1, 3.2.2.2, 3.2.2.8
   H2O + inosine ⇌ hypoxanthine + beta-D-ribose  (intracellular)
   Genes: Spro_4396

70. Xanthosine ribohydrolase, EC 3.2.2.1
   H2O + xanthosine ⇌ 9H-xanthine + beta-D-ribose  (intracellular)
   Genes: Spro_4396

71. Xanthosine:orthophosphate ribosyltransferase, EC 2.4.2.-, 2.4.2.1
   9H-xanthine + alpha-D-ribose 1-phosphate(2-) ⇌ xanthosine + phosphate  (intracellular)
   Genes: Spro_0663 or Spro_4255 or MetaCyc_GI55_691_MONOMER or MetaCyc_GI55_4340_MONOMER

72. Xanthosine 5'-phosphate phosphohydrolase, EC 3.1.3.5
   H2O + 5'-xanthylate(2-) ⇌ xanthosine + phosphate  (intracellular)
   Genes: Spro_0658 or Spro_0829 or Spro_1147 or Spro_3311 or MetaCyc_GI55_686_MONOMER

73. Guanine aminohydrolase, EC 3.5.4.3
   H(+) + H2O + guanine ⇌ NH4(+) + 9H-xanthine  (intracellular)
   Genes: Spro_2299 or MetaCyc_GI55_2358_MONOMER

74. hypoxanthine:NAD+ oxidoreductase, EC 1.1.1.204, 1.17.1.4
   H2O + hypoxanthine + NAD(+) ⇌ H(+) + NADH(2-) + 9H-xanthine  (intracellular)
   Genes: Spro_2300 or Spro_2301 or MetaCyc_GI55_2359_MONOMER or MetaCyc_GI55_2360_MONOMER

75. xanthine:NAD+ oxidoreductase, EC 1.1.1.204, 1.17.1.4
   H(+) + NADH(2-) + 7,9-dihydro-1H-purine-2,6,8(3H)-trione ⇌ 9H-xanthine + H2O + NAD(+)  (intracellular)
   Genes: Spro_2300 or Spro_2301

76. urate,NADH:oxygen oxidoreductase (5-hydroxyisourate forming), EC 1.14.13.113
   H(+) + NADH(2-) + dioxygen + 7,9-dihydro-1H-purine-2,6,8(3H)-trione ⇌ 5-hydroxyisouric acid + H2O + NAD(+)  (intracellular)
   Genes: Spro_2318

77. 5-hydroxyisourate amidohydrolase, EC 3.5.2.17
   H(+) + 5-hydroxy-2-oxo-4-ureido-2,5-dihydro-1H-imidazole-5-carboxylate ⇌ 5-hydroxyisouric acid + H2O  (intracellular)
   Genes: Spro_0939

78. Urate:oxygen oxidoreductase, EC 1.7.3.3
   H2O + dioxygen + 7,9-dihydro-1H-purine-2,6,8(3H)-trione ⇌ 5-hydroxyisouric acid + hydrogen peroxide  (intracellular)
   Genes: Spro_2318

79. Hypoxanthine:oxygen oxidoreductase, EC 1.17.1.4, 1.17.3.2, 1.2.3.11
   H2O + hypoxanthine + dioxygen ⇌ 9H-xanthine + hydrogen peroxide  (intracellular)
   Genes: Spro_2300 or Spro_2301

80. Xanthine:oxygen oxidoreductase, EC 1.17.3.2
   hydrogen peroxide + 7,9-dihydro-1H-purine-2,6,8(3H)-trione ⇌ 9H-xanthine + H2O + dioxygen  (intracellular)
   Genes: Spro_2300 or Spro_2301

81. inosine:phosphate alpha-D-ribosyltransferase, EC 2.4.2.1, 2.4.2.15, 2.4.2.44
   hypoxanthine + alpha-D-ribose 1-phosphate(2-) ⇌ inosine + phosphate  (intracellular)
   Genes: Spro_0663 or MetaCyc_GI55_691_MONOMER or MetaCyc_GI55_4340_MONOMER

82. AMP phosphoribohydrolase, EC 3.2.2.4
   adenine + D-ribose 5-phosphate ⇌ AMP + H2O  (intracellular)
   Genes: Spro_3127 or MetaCyc_GI55_3190_MONOMER

83. Adenosine:phosphate alpha-D-ribosyltransferase, EC 2.4.2.1, 2.4.2.28
   adenosine + phosphate ⇌ adenine + alpha-D-ribose 1-phosphate(2-)  (intracellular)
   Genes: Spro_0663 or Spro_4396 or MetaCyc_GI55_691_MONOMER or MetaCyc_GI55_4340_MONOMER

84. D-Ribose 1,5-phosphomutase, EC 5.4.2.2, 5.4.2.7
   alpha-D-ribose 1-phosphate(2-) ⇌ D-ribose 5-phosphate  (intracellular)
   Genes: Spro_0662 or Spro_4006 or Spro_1241 or MetaCyc_GI55_690_MONOMER or MetaCyc_GI55_4090_MONOMER

85. ATP:D-ribose-5-phosphate diphosphotransferase, EC 2.7.6.1
   H(+) + AMP + 5-phosphoribosyl diphosphate ⇌ ATP + D-ribose 5-phosphate  (intracellular)
   Genes: Spro_1986 or MetaCyc_GI55_2043_MONOMER

86. ADP-ribose ribophosphohydrolase, EC 3.6.1.-, 3.6.1.13, 3.6.1.21, 3.6.1.53
   H2O + ADP-D-ribose ⇌ 2 H(+) + AMP + D-ribose 5-phosphate  (intracellular)
   Genes: Spro_4267 or Spro_4612 or MetaCyc_GI55_4705_MONOMER or MetaCyc_GI55_4352_MONOMER

87. Guanosine 3',5'-cyclic phosphate 5'-nucleotidohydrolase, EC 3.1.4.17, 3.1.4.35
   H2O + 3',5'-cyclic GMP(1-) ⇌ H(+) + GMP(3-)  (intracellular)
   Genes: Spro_1253

88. GTP diphosphohydrolase (diphosphate-forming), EC 3.5.4.25, 3.6.1.19, 3.6.1.55, 3.6.1.8, 3.6.1.9
   H2O + GTP ⇌ H(+) + diphosphate(3-) + GMP(3-)  (intracellular)
   Genes: Spro_0793 or Spro_4034

89. ATP:sulfate adenylyltransferase, EC 2.7.7.4
   H(+) + ATP + sulfate ⇌ diphosphate(3-) + adenosine 5'-phosphosulfate  (intracellular)
   Genes: Spro_0818 or Spro_0819 or MetaCyc_GI55_846_MONOMER or MetaCyc_GI55_847_MONOMER

90. ATP:adenylylsulfate 3'-phosphotransferase, EC 2.7.1.25
   H(+) + 3'-phosphoadenosine-5'-phosphosulfate + ADP ⇌ adenosine 5'-phosphosulfate + ATP  (intracellular)
   Genes: Spro_0820 or Spro_0454 or MetaCyc_GI55_848_MONOMER

91. XTP pyrophosphohydrolase, EC 3.6.1.-, 3.6.1.19
   H(+) + diphosphate(3-) + 5'-xanthylate(2-) ⇌ XTP(3-) + H2O  (intracellular)
   Genes: Spro_4034

92. ATP diphosphohydrolase (diphosphate-forming), EC 3.6.1.8, 6.5.1.1, 6.5.1.3
   H2O + ATP ⇌ H(+) + diphosphate(3-) + AMP  (intracellular)
   Genes: Spro_0793

93. 2'-Deoxyinosine-5'-triphosphate pyrophosphohydrolase, EC 3.6.1.-, 3.6.1.19
   dITP + H2O ⇌ H(+) + diphosphate(3-) + dIMP  (intracellular)
   Genes: Spro_4034

94. GTP diphosphate-lyase (cyclizing; 3',5'-cyclic-GMP-forming), EC 4.6.1.1, 4.6.1.2
   diphosphate(3-) + 3',5'-cyclic GMP(1-) ⇌ GTP  (intracellular)
   Genes: Spro_0179

95. 1-(5'-Phosphoribosyl)-5-amino-4-imidazolecarboxamide:pyrophosphate phosphoribosyltransferase, EC 2.4.2.7
   5-phosphoribosyl diphosphate + 5-amino-4-imidazolecarboxyamide ⇌ diphosphate(3-) + 5-amino-1-(5-phospho-D-ribosyl)imidazole-4-carboxamide(2-)  (intracellular)
   Genes: Spro_1134

96. 1-(5'-Phosphoribosyl)-5-amino-4-(N-succinocarboxamide)-imidazole AMP-lyase, EC 4.3.2.2
   (2S)-2-[5-amino-1-(5-O-phosphonato-beta-D-ribosyl)imidazole-4-carboxamido]succinate ⇌ 5-amino-1-(5-phospho-D-ribosyl)imidazole-4-carboxamide(2-) + fumarate(2-)  (intracellular)
   Genes: Spro_2020 or MetaCyc_GI55_2077_MONOMER

97. (S)-Ureidoglycolate:NADP+ oxidoreductase, EC 1.1.1.154
   H(+) + oxalurate + NADPH ⇌ (-)-ureidoglycolate + NADP(+)  (intracellular)

98. ATP:GDP phosphotransferase, EC 2.7.4.6, 2.7.4.8
   H(+) + GTP + ADP ⇌ ATP + GDP(2-)  (intracellular)
   Genes: Spro_3613 or Spro_2187 or Spro_2770 or MetaCyc_GI55_3687_MONOMER

99. GTP phosphohydrolase, EC 3.6.1.15, 3.6.1.3, 3.6.1.5, 3.6.5.-, 3.6.5.1, 3.6.5.2, 3.6.5.3, 3.6.5.4, 3.6.5.5, 3.6.5.6, 3.6.5.n1
   H(+) + H2O + GTP ⇌ H(+) + GDP(2-) + phosphate  (intracellular)
   Genes: MetaCyc_GI55_455_MONOMER or MetaCyc_GI55_499_MONOMER

100. 1-(5-Phosphoribosyl)-5-amino-4-carboxyimidazole:L-aspartate ligase (ADP-forming), EC 6.3.2.6
   H(+) + (2S)-2-[5-amino-1-(5-O-phosphonato-beta-D-ribosyl)imidazole-4-carboxamido]succinate + ADP + phosphate ⇌ ATP + L-aspartate(1-) + 5-amino-1-(5-phosphonato-D-ribosyl)imidazole-4-carboxylate  (intracellular)
   Genes: Spro_3507 or MetaCyc_GI55_3582_MONOMER

101. 5-carboxyamino-1-(5-phospho-D-ribosyl)imidazole carboxymutase, EC 5.4.99.18
   5-amino-1-(5-phosphonato-D-ribosyl)imidazole-4-carboxylate ⇌ 5-carboxylatoamino-1-(5-O-phosphonato-D-ribosyl)imidazole(3-)  (intracellular)
   Genes: Spro_1163 or MetaCyc_GI55_1201_MONOMER

102. ATP:ADP phosphatransferase, EC 2.4.2.12, 2.7.4.6, 3.6.4.10
   ATP + ADP ⇌ ATP + ADP  (intracellular)
   Genes: Spro_3613 or Spro_2187 or Spro_2770

103. ATP:AMP phosphotransferase, EC 2.7.4.3
   AMP + ATP ⇌ 2 ADP  (intracellular)
   Genes: Spro_1139 or MetaCyc_GI55_1177_MONOMER

104. ATP:IDP phosphotransferase, EC 2.7.4.6
   H(+) + ATP + IDP ⇌ ITP(3-) + ADP  (intracellular)
   Genes: Spro_3613

105. guanosine 3'-diphosphate 5'-triphosphate 5'-phosphohydrolase, EC 3.6.1.11, 3.6.1.40
   2 H(+) + guanosine 3',5'-bis(diphosphate) + phosphate ⇌ H(+) + guanosine 3'-diphosphate 5'-triphosphate + H2O  (intracellular)
   Genes: Spro_0157 or Spro_3542 or MetaCyc_GI55_159_MONOMER or MetaCyc_GI55_3616_MONOMER

106. ATP:GTP 3'-diphosphotransferase, EC 2.7.6.5
   H(+) + AMP + guanosine 3'-diphosphate 5'-triphosphate ⇌ ATP + GTP  (intracellular)
   Genes: Spro_0792 or MetaCyc_GI55_820_MONOMER

107. P1,P4-bis(5'-adenosyl)-tetraphosphate nucleotidebisphosphohydrolase, EC 3.6.1.41
   2 H(+) + 2 ADP ⇌ P(1),P(4)-bis(5'-adenosyl) tetraphosphate(4-) + H2O  (intracellular)
   Genes: Spro_0722 or MetaCyc_GI55_750_MONOMER

108. 2',3'-Cyclic GMP 3'-nucleotidohydrolase, EC 3.1.4.16
   H2O + 2',3'-cyclic GMP ⇌ H(+) + 3'-GMP  (intracellular)
   Genes: Spro_0453 or Spro_4699

109. 2',3'-Cyclic AMP 3'-nucleotidohydrolase, EC 3.1.4.16
   H2O + 2',3'-cyclic AMP ⇌ H(+) + 3'-AMP  (intracellular)
   Genes: Spro_0453 or Spro_4699

110. ATP phosphohydrolase, EC 3.6.3.6
   H2O + ATP ⇌ H(+) + ADP + phosphate  (intracellular)
   Genes: Spro_0793 or MetaCyc_GI55_450_MONOMER or MetaCyc_GI55_1624_MONOMER or MetaCyc_GI55_1840_MONOMER or MetaCyc_GI55_3074_MONOMER or MetaCyc_GI55_5007_MONOMER or MetaCyc_GI55_1809_MONOMER or MetaCyc_GI55_506_MONOMER

111. ATP:dIDP phosphotransferase, EC 2.7.4.6
   dIDP + ATP ⇌ dITP + ADP  (intracellular)
   Genes: Spro_3613

112. ATP:adenosine 5'-phosphotransferase, EC 2.7.1.20, 2.7.1.74
   H(+) + AMP + ADP ⇌ adenosine + ATP  (intracellular)
   Genes: Spro_0658 or Spro_0829 or Spro_1147 or Spro_3311

113. Adenosine 5'-monophosphate phosphohydrolase, EC 3.1.3.1, 3.1.3.2, 3.1.3.31, 3.1.3.5, 3.1.3.6, 3.6.1.11, 3.6.1.5, 3.6.1.9
   adenosine + phosphate ⇌ AMP + H2O  (intracellular)
   Genes: Spro_0658 or Spro_0829 or Spro_1147 or Spro_3311 or MetaCyc_GI55_1185_MONOMER

114. Carbamoyl-phosphate:oxamate carbamoyltransferase, EC 2.1.3.5
   oxalurate + phosphate ⇌ carbamoyl phosphate(2-) + oxamate  (intracellular)

115. nucleoside-triphosphate:AMP phosphotransferase, EC 2.7.4.10
   H(+) + ribonucleoside diphosphate + ADP ⇌ AMP + ribonucleoside triphosphate  (intracellular)
   Genes: MetaCyc_GI55_1177_MONOMER

Genes: Spro_2187, Spro_2770, Spro_3613, Spro_2174, MetaCyc_GI55_2243_MONOMER, MetaCyc_GI55_2831_MONOMER, Spro_1986, MetaCyc_GI55_2043_MONOMER, Spro_0662, Spro_4006, Spro_1241, MetaCyc_GI55_690_MONOMER, MetaCyc_GI55_4090_MONOMER, Spro_3271, Spro_3272, Spro_3723, Spro_3724, Spro_0937, Spro_3328, MetaCyc_GI55_3396_MONOMER, Spro_0292, MetaCyc_GI55_364_MONOMER, MetaCyc_GI55_306_MONOMER, Spro_2805, Spro_3525, Spro_0293, MetaCyc_GI55_3600_MONOMER, Spro_3524, MetaCyc_GI55_3599_MONOMER, MetaCyc_GI55_307_MONOMER, Spro_2020, MetaCyc_GI55_2077_MONOMER, Spro_3507, MetaCyc_GI55_3582_MONOMER, Spro_0493, Spro_1253, MetaCyc_GI55_4350_MONOMER, Spro_0179, MetaCyc_GI55_4376_MONOMER, MetaCyc_GI55_185_MONOMER, Spro_0277, Spro_0278, Spro_4519, Spro_4868, Spro_0525, Spro_0033, Spro_0561, Spro_0650, Spro_0912, Spro_1135, Spro_1205, Spro_1912, Spro_1941, Spro_2040, Spro_3775, Spro_4887, MetaCyc_GI55_3687_MONOMER, MetaCyc_GI55_3339_MONOMER, MetaCyc_GI55_3340_MONOMER, MetaCyc_GI55_3798_MONOMER, MetaCyc_GI55_3799_MONOMER, Spro_1139, MetaCyc_GI55_1177_MONOMER, Spro_0436, MetaCyc_GI55_459_MONOMER, Spro_0658, Spro_0829, Spro_1147, Spro_3311, MetaCyc_GI55_1185_MONOMER, Spro_1134, MetaCyc_GI55_1172_MONOMER, Spro_2251, MetaCyc_GI55_1243_MONOMER, MetaCyc_GI55_2310_MONOMER, Spro_0663, MetaCyc_GI55_691_MONOMER, MetaCyc_GI55_4340_MONOMER, Spro_3127, MetaCyc_GI55_3190_MONOMER, Spro_4255, Spro_1144, MetaCyc_GI55_1182_MONOMER, Spro_4396, Spro_1116, MetaCyc_GI55_1154_MONOMER, Spro_0775, MetaCyc_GI55_803_MONOMER, Spro_3596, MetaCyc_GI55_3670_MONOMER, Spro_2565, Spro_3595, Spro_4317, MetaCyc_GI55_3669_MONOMER, Spro_3998, MetaCyc_GI55_4082_MONOMER, Spro_0964, MetaCyc_GI55_1002_MONOMER, MetaCyc_GI55_686_MONOMER, Spro_4867, MetaCyc_GI55_4967_MONOMER, Spro_2299, MetaCyc_GI55_2358_MONOMER, Spro_0916, Spro_0915, Spro_0939, Spro_4869, MetaCyc_GI55_4969_MONOMER, Spro_0157, Spro_3542, MetaCyc_GI55_159_MONOMER, MetaCyc_GI55_3616_MONOMER, Spro_0792, MetaCyc_GI55_820_MONOMER, Spro_0722, MetaCyc_GI55_750_MONOMER, Spro_0818, Spro_0819, MetaCyc_GI55_846_MONOMER, MetaCyc_GI55_847_MONOMER, Spro_0820, Spro_0454, MetaCyc_GI55_848_MONOMER, Spro_2300, Spro_2301, MetaCyc_GI55_2359_MONOMER, MetaCyc_GI55_2360_MONOMER, Spro_3654, MetaCyc_GI55_3728_MONOMER, Spro_0793, Spro_4034, Spro_0453, Spro_4699, Spro_0788, MetaCyc_GI55_816_MONOMER, MetaCyc_GI55_450_MONOMER, MetaCyc_GI55_1624_MONOMER, MetaCyc_GI55_1840_MONOMER, MetaCyc_GI55_3074_MONOMER, MetaCyc_GI55_5007_MONOMER, MetaCyc_GI55_1809_MONOMER, MetaCyc_GI55_506_MONOMER, Spro_4267, Spro_4612, MetaCyc_GI55_4705_MONOMER, MetaCyc_GI55_4352_MONOMER, Spro_3187, MetaCyc_GI55_3251_MONOMER, Spro_1162, MetaCyc_GI55_1200_MONOMER, Spro_1163, MetaCyc_GI55_1201_MONOMER, Spro_0938, Spro_2318, MetaCyc_GI55_2866_MONOMER, MetaCyc_GI55_455_MONOMER, MetaCyc_GI55_499_MONOMER